Cell cycle organisation > mitosis and meiosis > meiotic recombination > meiotic crossover > class II interference-insensitive crossover pathway > Holliday junction resolvase (GEN1)
Physcomitrium patens, MapMan bin assignment (PLAZA 5.0)

Identifier: 13.3.5.5.2.3
Parent bin: Cell cycle organisation > mitosis and meiosis > meiotic recombination > meiotic crossover > class II interference-insensitive crossover pathway

Genes assigned to this bin (1):
- LOC112289313 (flap endonuclease GEN-like 1)
